# Protein modification > lipidation > glycophosphatidylinositol (GPI) anchor addition > GPI transamidase complex > component PIG-S

Organism: Brassica oleracea
Source: MapMan bin assignment (PLAZA 5.0)

Genes assigned to this bin (1):
- BolC5t34669H

Identifier: 18.3.4.2.2
Parent bin: Protein modification > lipidation > glycophosphatidylinositol (GPI) anchor addition > GPI transamidase complex
